Organism: Neobacillus cucumis. Proteins placed by automatic annotation (unreviewed entries).

Other members. Genes: efp (CVD27_24025, A0A2N5H881)

Pathway: polypeptide chain elongation (protein biosynthesis) in Neobacillus cucumis.
